Lipid IV(A) biosynthesis in Caulobacter henricii

Class: Glycolipid biosynthesis. Proteins placed by automatic annotation (unreviewed entries).

Sub-pathway: lipid IV(A) from (3R)-3-hydroxytetradecanoyl-[acyl-carrier-protein] and UDP-N-acetyl-alpha-D-glucosamine
Step 1 of 6: acyl-[acyl-carrier-protein]--UDP-N-acetylglucosamine O-acyltransferase (EC 2.3.1.129). Genes: lpxA (AQ619_08680, A0A0P0NZ30)
  a (3R)-hydroxyacyl-[ACP] + UDP-N-acetyl-alpha-D-glucosamine = a UDP-3-O-[(3R)-3-hydroxyacyl]-N-acetyl-alpha-D-glucosamine + holo-[ACP] [RHEA:67812]
Step 2 of 6: UDP-3-O-acyl-N-acetylglucosamine deacetylase (EC 3.5.1.108). Genes: lpxC (AQ619_11235, A0A0P0P043)
  a UDP-3-O-[(3R)-3-hydroxyacyl]-N-acetyl-alpha-D-glucosamine + H2O = a UDP-3-O-[(3R)-3-hydroxyacyl]-alpha-D-glucosamine + acetate [RHEA:67816]
Step 6 of 6: tetraacyldisaccharide 4'-kinase (EC 2.7.1.130). Genes: lpxK (AQ619_15820, A0A0P0P2C6)
  a lipid A disaccharide + ATP = a lipid IVA + ADP + H(+) [RHEA:67840]
